Organism: Marchantia polymorpha
Source: MapMan bin assignment (PLAZA 5.0)

Factor (1):
Mapoly0027s0127

Factor (1):
Mapoly0043s0008

Factor (1):
Mapoly0066s0060

MapMan bin: Protein biosynthesis > ribosome biogenesis > small ribosomal subunit (SSU) > SSU processome > pre-40S ribosomal subunit nuclear assembly > UtpA module
Identifier: 17.1.3.2.1.2
Parent bin: Protein biosynthesis > ribosome biogenesis > small ribosomal subunit (SSU) > SSU processome > pre-40S ribosomal subunit nuclear assembly
Child terms with annotated genes: Protein biosynthesis > ribosome biogenesis > small ribosomal subunit (SSU) > SSU processome > pre-40S ribosomal subunit nuclear assembly > UtpA module > assembly factor (UTP4/PCN) (1); Protein biosynthesis > ribosome biogenesis > small ribosomal subunit (SSU) > SSU processome > pre-40S ribosomal subunit nuclear assembly > UtpA module > assembly factor (UTP10) (1); Protein biosynthesis > ribosome biogenesis > small ribosomal subunit (SSU) > SSU processome > pre-40S ribosomal subunit nuclear assembly > UtpA module > assembly factor (SWA1) (1)
